# Lipid metabolism > glycerolipid biosynthesis > phosphatidate > plastidial phosphatidate biosynthesis

Organism: Dioscorea dumetorum
Source: MapMan bin assignment (PLAZA 5.0)

Lipid metabolism > glycerolipid biosynthesis > phosphatidate > plastidial phosphatidate biosynthesis > dihydroxyacetone phosphate reductase (SFD1) (4):
- DDU475G0001
- DDU324G0002
- DDU334G0003
- DDU743G0259

Lipid metabolism > glycerolipid biosynthesis > phosphatidate > plastidial phosphatidate biosynthesis > glycerol-3-phosphate acyltransferase (ATS1) (1):
- DDU612G0063

Lipid metabolism > glycerolipid biosynthesis > phosphatidate > plastidial phosphatidate biosynthesis > lysophosphatidate acyltransferase (ATS2) (1):
DDU469G0121

Identifier: 5.2.1.1
Parent bin: Lipid metabolism > glycerolipid biosynthesis > phosphatidate
Child terms with annotated genes: Lipid metabolism > glycerolipid biosynthesis > phosphatidate > plastidial phosphatidate biosynthesis > dihydroxyacetone phosphate reductase (SFD1) (4); Lipid metabolism > glycerolipid biosynthesis > phosphatidate > plastidial phosphatidate biosynthesis > glycerol-3-phosphate acyltransferase (ATS1) (1); Lipid metabolism > glycerolipid biosynthesis > phosphatidate > plastidial phosphatidate biosynthesis > lysophosphatidate acyltransferase (ATS2) (1)
